A KEGG organism pathway
Organism: Naasia aerilata (Prokaryotes > Bacteria > Actinomycetota > Naasia)
Projected from a reference pathway through KEGG orthologs, so not all of it need apply to this organism.
Only part of this genome's gene assignments is listed here.

## Reaction sequence 1 (genes listed for only part of it)
1. Sedoheptulose 7-phosphate <=> D-glycero-beta-D-manno-Heptose 7-phosphate (R05645, EC 5.3.1.28). Catalysed by D-sedoheptulose 7-phosphate isomerase: gmhA (GCM126_19930).
2. D-glycero-beta-D-manno-Heptose 7-phosphate => D-glycero-beta-D-manno-Heptose 1,7-bisphosphate. ATP + D-glycero-beta-D-manno-Heptose 7-phosphate <=> ADP + D-glycero-beta-D-manno-Heptose 1,7-bisphosphate (R05646, EC 2.7.1.167). Catalysed by D-beta-D-heptose 7-phosphate kinase / D-beta-D-heptose 1-phosphate adenosyltransferase: hldE (GCM126_02200).
3. D-glycero-beta-D-manno-Heptose 1,7-bisphosphate => D-glycero-beta-D-manno-Heptose 1-phosphate. Reaction R05647.
4. D-glycero-beta-D-manno-Heptose 1-phosphate => ADP-D-glycero-beta-D-manno-heptose. ATP + D-glycero-beta-D-manno-Heptose 1-phosphate <=> Diphosphate + ADP-D-glycero-beta-D-manno-heptose (R05644, EC 2.7.7.70). Catalysed by D-beta-D-heptose 7-phosphate kinase / D-beta-D-heptose 1-phosphate adenosyltransferase: hldE.
5. ADP-D-glycero-beta-D-manno-heptose => ADP-L-glycero-beta-D-manno-heptose. Reaction R05176.

## Further reactions
  Sedoheptulose 7-phosphate <=> D-glycero-alpha-D-manno-Heptose 7-phosphate (R09769, EC 5.3.1.28). Catalysed by D-sedoheptulose 7-phosphate isomerase: gmhA.
  D-Mannose 1-phosphate <=> GDP-mannose. GTP + D-Mannose 1-phosphate <=> Diphosphate + GDP-mannose (R00885, EC 2.7.7.13). Catalysed by mannose-1-phosphate guanylyltransferase: GCM126_17520.
  D-Glucose 1-phosphate <=> UDP-glucose. UTP + D-Glucose 1-phosphate <=> Diphosphate + UDP-glucose (R00289, EC 2.7.7.9). Catalysed by UTP--glucose-1-phosphate uridylyltransferase: GCM126_06880.
  N-Acetyl-alpha-D-glucosamine 1-phosphate => UDP-N-acetyl-alpha-D-glucosamine. UTP + N-Acetyl-alpha-D-glucosamine 1-phosphate <=> Diphosphate + UDP-N-acetyl-alpha-D-glucosamine (R00416, EC 2.7.7.23). Catalysed by bifunctional UDP-N-acetylglucosamine pyrophosphorylase / glucosamine-1-phosphate N-acetyltransferase: glmU (GCM126_06210).

This pathway is O-Antigen nucleotide sugar biosynthesis - Naasia aerilata.
KEGG pathway naei00541
Class: Metabolism > Glycan biosynthesis and metabolism
